UMP biosynthesis via salvage pathway in Cladophialophora psammophila CBS 110553

Class: Pyrimidine metabolism. Proteins placed by automatic annotation (unreviewed entries).

Sub-pathway: UMP from uridine
Step 1 of 1: uridine/cytidine kinase (EC 2.7.1.48). Genes: A1O5_01978 (W9X470)
  uridine + ATP = UMP + ADP + H(+) [RHEA:16825]
  cytidine + ATP = CMP + ADP + H(+) [RHEA:24674]
